A KEGG organism pathway
Organism: Ponticoccus alexandrii (Prokaryotes > Bacteria > Alphaproteobacteria > Ponticoccus)
Derived from the reference map by orthology, which does not show that the pathway is active here.

Reaction sequence 1
1) D-Galactonate => 2-Dehydro-3-deoxy-D-galactonate. D-Galactonate <=> 2-Dehydro-3-deoxy-D-galactonate + H2O (R03033, EC 4.2.1.6). Catalysed by galactonate dehydratase: GQA70_22345.
2) 2-Dehydro-3-deoxy-D-galactonate => 2-Dehydro-3-deoxy-6-phospho-D-galactonate. ATP + 2-Dehydro-3-deoxy-D-galactonate <=> ADP + 2-Dehydro-3-deoxy-6-phospho-D-galactonate (R03387, EC 2.7.1.58). Catalysed by 2-dehydro-3-deoxygalactonokinase: GQA70_18835.
3) 2-Dehydro-3-deoxy-6-phospho-D-galactonate => D-Glyceraldehyde 3-phosphate. 2-Dehydro-3-deoxy-6-phospho-D-galactonate <=> Pyruvate + D-Glyceraldehyde 3-phosphate (R01064, EC 4.1.2.21). Catalysed by 2-dehydro-3-deoxyphosphogalactonate aldolase: GQA70_18840.
4) D-Glyceraldehyde 3-phosphate => 3-Phospho-D-glyceroyl phosphate. D-Glyceraldehyde 3-phosphate + Orthophosphate + NAD+ <=> 3-Phospho-D-glyceroyl phosphate + NADH + H+ (R01061, EC 1.2.1.12). Catalysed by glyceraldehyde 3-phosphate dehydrogenase (phosphorylating): GQA70_00095, gap (GQA70_09130), gap (GQA70_11860).
5) 3-Phospho-D-glyceroyl phosphate => 3-Phospho-D-glycerate. ATP + 3-Phospho-D-glycerate <=> ADP + 3-Phospho-D-glyceroyl phosphate (R01512, EC 2.7.2.3). Catalysed by phosphoglycerate kinase: pgk (GQA70_08195).

Reaction sequence 2
1) UDP-glucose <=> UDP-alpha-D-galactose (R00291, EC 5.1.3.2). Catalysed by UDP-glucose 4-epimerase: galE (GQA70_00970), GQA70_19435.
2) UDP-alpha-D-galactose <=> UDP-alpha-D-galactofuranose (R00505, EC 5.4.99.9). Catalysed by UDP-galactopyranose mutase: glf (GQA70_19700).

Further reactions
  D-Galactose <=> alpha-D-Galactose (R10619, EC 5.1.3.3). Catalysed by aldose 1-epimerase: GQA70_00240.
  Galactitol => D-Tagatose. Galactitol + NAD+ <=> D-Tagatose + NADH + H+ (R02928, EC 1.1.1.16). Catalysed by galactitol 2-dehydrogenase / sorbitol dehydrogenase: GQA70_11520.
  D-Tagatose 6-phosphate <=> D-Tagatose 1,6-bisphosphate. D-Tagatose 6-phosphate + ATP <=> D-Tagatose 1,6-bisphosphate + ADP (R03236, EC 2.7.1.11). Catalysed by 6-phosphofructokinase 2: GQA70_19065.
  D-Tagatose 6-phosphate <=> D-Tagatose 1,6-bisphosphate. CTP + D-Tagatose 6-phosphate <=> CDP + D-Tagatose 1,6-bisphosphate (R03237, EC 2.7.1.11). Catalysed by 6-phosphofructokinase 2: GQA70_19065.
  D-Tagatose 6-phosphate <=> D-Tagatose 1,6-bisphosphate. UTP + D-Tagatose 6-phosphate <=> UDP + D-Tagatose 1,6-bisphosphate (R03238, EC 2.7.1.11). Catalysed by 6-phosphofructokinase 2: GQA70_19065.
  D-Tagatose 6-phosphate <=> D-Tagatose 1,6-bisphosphate. ITP + D-Tagatose 6-phosphate <=> IDP + D-Tagatose 1,6-bisphosphate (R03239, EC 2.7.1.11). Catalysed by 6-phosphofructokinase 2: GQA70_19065.
  D-Galactose => D-Galactono-1,4-lactone. D-Galactose + NAD+ <=> D-Galactono-1,4-lactone + NADH + H+ (R01094, EC 1.1.1.48). Catalysed by D-galactose 1-dehydrogenase: GQA70_14555.
  D-Galactose => D-Galactono-1,4-lactone. D-Galactose + NADP+ <=> D-Galactono-1,4-lactone + NADPH + H+ (R01097, EC 1.1.1.48). Catalysed by D-galactose 1-dehydrogenase: GQA70_14555.
  alpha-D-Glucose <=> alpha-D-Glucose 6-phosphate. ATP + alpha-D-Glucose <=> ADP + alpha-D-Glucose 6-phosphate (R01786, EC 2.7.1.2). Catalysed by glucokinase: GQA70_10405.
  Sucrose => D-Glucose + D-Fructose. Sucrose + H2O <=> D-Fructose + D-Glucose (R00801, EC 3.2.1.20). Catalysed by alpha-glucosidase: GQA70_10375.
  D-Glucose 1-phosphate <=> UDP-glucose. UTP + D-Glucose 1-phosphate <=> Diphosphate + UDP-glucose (R00289, EC 2.7.7.9). Catalysed by UTP--glucose-1-phosphate uridylyltransferase: galU (GQA70_00965).
  D-Glucose 1-phosphate <=> alpha-D-Glucose 6-phosphate (R00959, EC 5.4.2.2). Catalysed by phosphoglucomutase: GQA70_00865.

This pathway is Galactose metabolism - Ponticoccus alexandrii.
KEGG pathway palx00052
Class: Metabolism > Carbohydrate metabolism

Modules complete in this genome
  Galactonate degradation, De Ley-Doudoroff pathway, galactonate => glycerate-3P (M00552)
  UDP-Galf biosynthesis, UDP-Glc => UDP-Galf (M01004)
